Organism: Carboxydocella thermautotrophica DSM 16521. Proteins placed by automatic annotation (unreviewed entries).

Member: phosphatidylglycerol--prolipoprotein diacylglyceryl transferase (EC 2.5.1.145). Genes: lgt (SAMN02745885_00738, A0A1T4MWP0)
  L-cysteinyl-[prolipoprotein] + a 1,2-diacyl-sn-glycero-3-phospho-(1'-sn-glycerol) = an S-1,2-diacyl-sn-glyceryl-L-cysteinyl-[prolipoprotein] + sn-glycerol 1-phosphate + H(+) [RHEA:56712]

Pathway: lipoprotein biosynthesis (diacylglyceryl transfer) (protein modification) in Carboxydocella thermautotrophica DSM 16521.
